Lipoprotein biosynthesis (N-acyl transfer) in Pseudosulfitobacter pseudonitzschiae

Class: Protein modification. Proteins placed by automatic annotation (unreviewed entries).

Member: apolipoprotein N-acyltransferase (EC 2.3.1.269). Genes: lnt (SUH3_06430, A0A073IVV7), lnt (SUH3_14290, A0A073J3L0), lnt (SULPSESMR1_02295, A0A221K284)
  N-terminal S-1,2-diacyl-sn-glyceryl-L-cysteinyl-[lipoprotein] + a glycerophospholipid = N-acyl-S-1,2-diacyl-sn-glyceryl-L-cysteinyl-[lipoprotein] + a 2-acyl-sn-glycero-3-phospholipid + H(+) [RHEA:48228]
